A KEGG organism pathway
Organism: Trichomonas vaginalis (Eukaryotes > Protists > Metamonada > Trichomonads)
The steps and any description are KEGG's general ones. This genome's genes are matched to them by orthology.

[Reaction sequence 1 (genes listed for only part of it)]
(1) alpha-D-Glucose => alpha-D-Glucose 6-phosphate. ATP + alpha-D-Glucose <=> ADP + alpha-D-Glucose 6-phosphate (R01786, EC 2.7.1.2). Catalysed by glucokinase: TVAG_2v0359720, TVAG_2v0471700, TVAG_2v0550770, TVAG_2v0672910, TVAG_2v0769650, TVAG_2v0060660, TVAG_2v0879300, TVAG_2v0028180, TVAG_2v1046890.
(2) alpha-D-Glucose 6-phosphate <=> D-Fructose 6-phosphate (R13199, EC 5.3.1.9). Catalysed by glucose-6-phosphate isomerase: TVAG_2v0282580, TVAG_2v0939140.
(3) D-Fructose 6-phosphate => D-Fructose 1,6-bisphosphate. ATP + D-Fructose 6-phosphate <=> ADP + D-Fructose 1,6-bisphosphate (R00756, EC 2.7.1.11). Catalysed by ATP-dependent phosphofructokinase / diphosphate-dependent phosphofructokinase: TVAG_2v0945420, TVAG_2v1029980, TVAG_2v0001150, TVAG_2v1017540, TVAG_2v0896440, TVAG_2v0696580, TVAG_2v0713750.
(4) D-Fructose 1,6-bisphosphate <=> Glycerone phosphate + D-Glyceraldehyde 3-phosphate (R01068, EC 4.1.2.13). Catalysed by fructose-bisphosphate aldolase, class II: TVAG_2v0701210, TVAG_2v0960830, TVAG_2v0100860, TVAG_2v0355660, TVAG_2v0701530, TVAG_2v0701420, TVAG_2v0120590.
(5) Glycerone phosphate <=> D-Glyceraldehyde 3-phosphate. D-Glyceraldehyde 3-phosphate <=> Glycerone phosphate (R01015, EC 5.3.1.1). Catalysed by triosephosphate isomerase (TIM): TVAG_2v0803410, TVAG_2v0815950.
(6) D-Glyceraldehyde 3-phosphate <=> 3-Phospho-D-glyceroyl phosphate. Reaction R01061 or R01063. No gene is listed for this step.
(7) 3-Phospho-D-glyceroyl phosphate <=> 3-Phospho-D-glycerate. ATP + 3-Phospho-D-glycerate <=> ADP + 3-Phospho-D-glyceroyl phosphate (R01512, EC 2.7.2.3). Catalysed by phosphoglycerate kinase: TVAG_2v0013790, TVAG_2v0481100.
(8) 3-Phospho-D-glycerate <=> 2-Phospho-D-glycerate. 2-Phospho-D-glycerate <=> 3-Phospho-D-glycerate (R01518, EC 5.4.2.11, 5.4.2.12). Catalysed by 2,3-bisphosphoglycerate-dependent phosphoglycerate mutase: TVAG_2v0166600, TVAG_2v0608330; 2,3-bisphosphoglycerate-independent phosphoglycerate mutase: TVAG_2v0472050.
(9) 2-Phospho-D-glycerate <=> Phosphoenolpyruvate. 2-Phospho-D-glycerate <=> Phosphoenolpyruvate + H2O (R00658, EC 4.2.1.11). Catalysed by enolase 1/2/3: TVAG_2v0945490, TVAG_2v0274300, TVAG_2v0062180, TVAG_2v0309560, TVAG_2v0043450, TVAG_2v1048680, TVAG_2v0959570, TVAG_2v0032570.
(10) Phosphoenolpyruvate => Pyruvate. Reaction R00200. No gene is listed for this step.

[Further reactions]
  Enzyme N6-(dihydrolipoyl)lysine <=> Enzyme N6-(lipoyl)lysine. Enzyme N6-(dihydrolipoyl)lysine + NAD+ <=> Enzyme N6-(lipoyl)lysine + NADH + H+ (R07618, EC 1.8.1.4). Catalysed by dihydrolipoyl dehydrogenase: TVAG_2v0154220, TVAG_2v0508700.
  beta-D-Glucose => beta-D-Glucose 6-phosphate. ATP + beta-D-Glucose <=> ADP + beta-D-Glucose 6-phosphate (R01600, EC 2.7.1.2). Catalysed by glucokinase: TVAG_2v0359720, TVAG_2v0471700, TVAG_2v0550770, TVAG_2v0672910, TVAG_2v0769650, TVAG_2v0060660, TVAG_2v0879300, TVAG_2v0028180, TVAG_2v1046890.
  alpha-D-Glucose 6-phosphate <=> beta-D-Glucose 6-phosphate (R02739, EC 5.3.1.9). Catalysed by glucose-6-phosphate isomerase: TVAG_2v0282580, TVAG_2v0939140.
  alpha-D-Glucose 6-phosphate <=> beta-D-Fructose 6-phosphate (R02740, EC 5.3.1.9). Catalysed by glucose-6-phosphate isomerase: TVAG_2v0282580, TVAG_2v0939140.
  D-Fructose 6-phosphate <=> D-Fructose 1,6-bisphosphate. Diphosphate + D-Fructose 6-phosphate <=> Orthophosphate + D-Fructose 1,6-bisphosphate (R00764, EC 2.7.1.90). Catalysed by ATP-dependent phosphofructokinase / diphosphate-dependent phosphofructokinase: TVAG_2v0945420, TVAG_2v1029980, TVAG_2v0001150, TVAG_2v1017540, TVAG_2v0896440, TVAG_2v0696580, TVAG_2v0713750.
  Acetate => Acetyl-CoA. ATP + Acetate + CoA <=> AMP + Diphosphate + Acetyl-CoA (R00235, EC 6.2.1.1). Catalysed by acetyl-CoA synthetase: TVAG_2v0982450, TVAG_2v0561990.
  Acetaldehyde <=> Acetate. Acetaldehyde + NAD+ + H2O <=> Acetate + NADH + H+ (R00710, EC 1.2.1.3). Catalysed by aldehyde dehydrogenase (NAD+): TVAG_2v0937960.
  Ethanol <=> Acetaldehyde. Ethanol + NADP+ <=> Acetaldehyde + NADPH + H+ (R00746, EC 1.1.1.2). Catalysed by alcohol dehydrogenase (NADP+): TVAG_2v0995670, TVAG_2v1055710.
  D-Glucose 1-phosphate <=> alpha-D-Glucose 6-phosphate (R00959, EC 5.4.2.2). Catalysed by phosphoglucomutase: TVAG_2v0631110, TVAG_2v0833850; phosphoglucomutase / phosphopentomutase: TVAG_2v0159340.

[Compounds on the reference map, across all species]
Pyruvate; Acetyl-CoA; D-Glucose; Acetate; Oxaloacetate; Thiamin diphosphate; Phosphoenolpyruvate; Acetaldehyde; D-Fructose 6-phosphate; D-Glucose 1-phosphate; Glycerone phosphate; D-Glyceraldehyde 3-phosphate; (S)-Lactate; 3-Phospho-D-glycerate; beta-D-Glucose; 3-Phospho-D-glyceroyl phosphate; alpha-D-Glucose; D-Fructose 1,6-bisphosphate; Ethanol; 2-Phospho-D-glycerate; alpha-D-Glucose 6-phosphate; 2,3-Bisphospho-D-glycerate; beta-D-Glucose 6-phosphate; Salicin; 2-(alpha-Hydroxyethyl)thiamine diphosphate; Arbutin; Arbutin 6-phosphate; Salicin 6-phosphate; Enzyme N6-(lipoyl)lysine; Enzyme N6-(dihydrolipoyl)lysine; [Dihydrolipoyllysine-residue acetyltransferase] S-acetyldihydrolipoyllysine

Name of this pathway: Glycolysis / Gluconeogenesis - Trichomonas vaginalis
KEGG pathway tva00010
Class: Metabolism > Carbohydrate metabolism

Glycolysis is the process of converting glucose into pyruvate and generating small amounts of ATP (energy) and NADH (reducing power). It is a central pathway that produces important precursor metabolites: six-carbon compounds of glucose-6P and fructose-6P and three-carbon compounds of glycerone-P, glyceraldehyde-3P, glycerate-3P, phosphoenolpyruvate, and pyruvate. Acetyl-CoA, another important precursor metabolite, is produced by oxidative decarboxylation of pyruvate. When the enzyme genes of this pathway are examined in completely sequenced genomes, the reaction steps of three-carbon compounds from glycerone-P to pyruvate form a conserved core module, which is found in almost all organisms and which sometimes contains operon structures in bacterial genomes. Gluconeogenesis is a synthesis pathway of glucose from noncarbohydrate precursors. It is essentially a reversal of glycolysis with minor variations of alternative paths.

[Related pathways]
  Citrate cycle (TCA cycle); Pentose phosphate pathway; Starch and sucrose metabolism; Pyruvate metabolism; Propanoate metabolism
